Organism: Amaranthus hypochondriacus
Source: AhypochondriacusCyc enzyme list, placed on PMN pathways by enzyme name (computationally predicted pathway/genome database)

Reaction steps:
1. chorismate + L-glutamine => 4-amino-4-deoxychorismate + L-glutamate (EC 2.6.1.85)
   enzyme: 4-amino-4-deoxychorismate synthase, encoded by AH018148
2. 4-amino-4-deoxychorismate => H+ + 4-aminobenzoate + pyruvate (EC 4.1.3.38)
   no enzyme is linked to this step in the database

Genes (1): AH018148

The pathway described above is: 4-aminobenzoate biosynthesis

Identifier: PWY-6543
Synonyms: pABA biosynthesis I; plastidial PABA biosynthesis; PABA biosynthesis in plastids; p-aminobenzoate biosynthesis I
Pathway class: 4-Aminobenzoate Biosynthesis
Linked pathways: 4-aminobenzoate -> tetrahydrofolate biosynthesis I
Evidence in the reference record: experimental

Summary (from the reference record of this pathway):
4-Aminobenzoate is an important metabolic intermediate, leading to the biosynthesis of various products such as folates, ubiquinone (in eukaryotes), and various bacterial antibiotics (e.g.. candicidin). 4-Aminobenzoate is produced from chorismate in two steps. In the first step EC 2.6.1.85, aminodeoxychorismate synthase, synthesizes 4-amino-4-deoxychorismate from chorismate and L-glutamine. The enzyme is composed from two subunit, PabA and PabB (in some organisms they are fused together into a bifunctional protein). PabA functions as a glutaminase, but only when in complex with PabB. PabB is an aminodeoxychorismate synthase that utilizes chorismate, and the nacent ammonia derived from glutamine hydrolysis by PabA, as substrates. In the absence of PabA, PabB can utilize added ammonia (at a reduced rate) to aminate chorismate and produce 4-amino-4-deoxychorismate [PMID 1637823, 2251281]. In the second step EC 4.1.3.38, aminodeoxychorismate lyase (PabC), forms the final product. The reaction involves the elimination of pyruvate from 4-amino-4-deoxychorismate with concomitant aromatization of the cyclohexadiene ring. The enzyme is classified as an α,β-lyase of the fold-type IV family, and requires pyridoxal 5'-phosphate for activity [PMID 11011151].
